2736605.3 (emmamglass/ProbioticsAndWomensHealth): Inositol phosphate metabolism
Organism: Microbacterium tenebrionis
4 reactions and 5 genes.
The model file names no subsystems; reactions are grouped by the subsystem or pathway that their identifiers have in BiGG, VMH, KEGG or MetaCyc, so a group may be only a fragment of its pathway.
The model names genes by KEGG entries, such as mtem:GCE86_11750. These are probably homologs, not this organism's own genes.

reaction | equation | compartment | EC | gene rule | PMID
scyllo-inositol:NADP+ oxidoreductase | scyllo-Inositol + NADP <-> 2-Inosose + NADPH + H+ | cytosol | 1.1.1.-, 1.1.1.371 | mtem:GCE86_11750 | -
D-Chiro-Inositol:Nad+ Oxidoreductase | (+)-chiro-inositol + NAD <-> (2R,3R,4S,5S,6R)-2,3,4,5,6-pentahydroxycyclohexanone + NADH + H+ | cytosol | 1.1.1.18, 1.1.1.369 | jsv:CNX70_12830 or mcab:HXZ27_17430 | -
1D-myo-Inositol 1-phosphate phosphohydrolase | Inositol 1-phosphate + H2O -> Phosphate + L-Inositol | cytosol | 3.1.3.25 | moy:CVS54_00934 or micr:BMW26_03940 | -
1D-myo-Inositol 4-phosphate phosphohydrolase | Inositol 4-phosphate + H2O -> Phosphate + L-Inositol | cytosol | 3.1.3.25 | moy:CVS54_00934 or micr:BMW26_03940 | -